superpathway of L-isoleucine biosynthesis I

Organism: Helianthus annuus
Source: SunflowerCyc enzyme list, placed on PMN pathways by enzyme name (computationally predicted pathway/genome database)

Reaction steps:
[L-aspartate biosynthesis]
1. oxaloacetate + L-glutamate <=> L-aspartate + 2-oxoglutarate (EC 2.6.1.1; ASPAMINOTRANS-RXN)
   enzyme: aspartate transaminase, encoded by HanXRQChr09g0260231, HanXRQChr09g0245531, HanXRQChr09g0260211, HanXRQChr09g0260221, HanXRQChr13g0403701, HanXRQChr12g0355551, HanXRQChr01g0028611, HanXRQChr17g0565401, HanXRQChr15g0484161, HanXRQChr02g0050121, HanXRQChr08g0236121
[L-homoserine biosynthesis]
2. L-aspartate + ATP => L-aspartyl-4-phosphate + ADP (EC 2.7.2.4; ASPARTATEKIN-RXN)
   enzyme: aspartate kinase, encoded by HanXRQChr16g0511491, HanXRQChr07g0198021, HanXRQChr09g0269231, HanXRQChr17g0550991, HanXRQChr06g0175691, HanXRQChr15g0470011, HanXRQChr02g0051121, HanXRQChr02g0036771
3. L-aspartyl-4-phosphate + NADPH + H+ <=> L-aspartate 4-semialdehyde + phosphate + NADP+ (EC 1.2.1.11; ASPARTATE-SEMIALDEHYDE-DEHYDROGENASE-RXN)
   enzyme: aspartate-semialdehyde dehydrogenase, encoded by HanXRQChr12g0364941, HanXRQChr17g0555841, HanXRQChr06g0171081, HanXRQChr08g0220351
4. L-aspartate 4-semialdehyde + NAD(P)H + H+ => L-homoserine + NAD(P)+ (EC 1.1.1.3; HOMOSERDEHYDROG-RXN)
   enzyme: homoserine dehydrogenase, encoded by HanXRQChr09g0269231, HanXRQChr05g0140751, HanXRQChr13g0389141, HanXRQChr03g0084001, HanXRQChr02g0051121, HanXRQChr02g0036771, HanXRQChr02g0051361, HanXRQChr08g0220251
[L-threonine biosynthesis]
5. L-homoserine + ATP => H+ + O-phospho-L-homoserine + ADP (EC 2.7.1.39; HOMOSERKIN-RXN)
   enzyme: homoserine kinase, encoded by HanXRQChr16g0515121
6. O-phospho-L-homoserine + H2O => phosphate + L-threonine (EC 4.2.3.1; THRESYN-RXN)
   enzyme: threonine synthase, encoded by HanXRQChr12g0353981, HanXRQChr12g0354541, HanXRQChr12g0359681, HanXRQChr14g0427971, HanXRQChr17g0558701, HanXRQChr15g0481951, HanXRQChr02g0031501, HanXRQChr02g0042291
[L-isoleucine biosynthesis I (from threonine)]
7. L-threonine => (Z)-2-aminobutenoate + H2O (RXN-15122)
   enzyme: threonine deaminase, encoded by HanXRQChr13g0400241, HanXRQChr01g0028181, HanXRQChr02g0052141, HanXRQChr11g0350771
8. (Z)-2-aminobutenoate => 2-iminobutanoate (RXN-15121; spontaneous)
9. 2-iminobutanoate + H2O => 2-oxobutanoate + ammonium (EC 3.5.99.10; RXN-15123; spontaneous)
   follows step 7
10. H+ + pyruvate + 2-oxobutanoate => (S)-2-aceto-2-hydroxybutanoate + CO2 (EC 2.2.1.6; ACETOOHBUTSYN-RXN)
   no enzyme is linked to this step in the database
   follows step 7
11. H+ + (S)-2-aceto-2-hydroxybutanoate + NADPH => (R)-2,3-dihydroxy-3-methylpentanoate + NADP+ (EC 1.1.1.86; ACETOOHBUTREDUCTOISOM-RXN)
   no enzyme is linked to this step in the database
12. (R)-2,3-dihydroxy-3-methylpentanoate => (3S)-3-methyl-2-oxopentanoate + H2O (EC 4.2.1.9; DIHYDROXYMETVALDEHYDRAT-RXN)
   no enzyme is linked to this step in the database
13. L-glutamate + (3S)-3-methyl-2-oxopentanoate => L-isoleucine + 2-oxoglutarate (EC 2.6.1.42; BRANCHED-CHAINAMINOTRANSFERILEU-RXN)
   no enzyme is linked to this step in the database

Genes (41): HanXRQChr09g0260231, HanXRQChr09g0245531, HanXRQChr09g0260211, HanXRQChr09g0260221, HanXRQChr13g0403701, HanXRQChr12g0355551, HanXRQChr01g0028611, HanXRQChr17g0565401, HanXRQChr15g0484161, HanXRQChr02g0050121, HanXRQChr08g0236121, HanXRQChr16g0511491, HanXRQChr07g0198021, HanXRQChr09g0269231, HanXRQChr17g0550991, HanXRQChr06g0175691, HanXRQChr15g0470011, HanXRQChr02g0051121, HanXRQChr02g0036771, HanXRQChr12g0364941, HanXRQChr17g0555841, HanXRQChr06g0171081, HanXRQChr08g0220351, HanXRQChr05g0140751, HanXRQChr13g0389141, HanXRQChr03g0084001, HanXRQChr02g0051361, HanXRQChr08g0220251, HanXRQChr16g0515121, HanXRQChr12g0353981, HanXRQChr12g0354541, HanXRQChr12g0359681, HanXRQChr14g0427971, HanXRQChr17g0558701, HanXRQChr15g0481951, HanXRQChr02g0031501, HanXRQChr02g0042291, HanXRQChr13g0400241, HanXRQChr01g0028181, HanXRQChr02g0052141, HanXRQChr11g0350771

Identifier: PWY-3001
Pathway class: L-isoleucine Biosynthesis
Sub-pathways: L-isoleucine biosynthesis I (from threonine); L-threonine biosynthesis; L-homoserine biosynthesis; L-aspartate biosynthesis
Linked pathways: oxaloacetate -> TCA cycle I (prokaryotic)
Evidence in the reference record: computational

Summary (from the reference record of this pathway):
In AraCyc: This pathway has been computationally predicted to exist in Arabidopsis thaliana and has been filtered through a preliminary screen of human curation, during which it was assessed, based on various cues found in the literature (e.g.: chemical compounds found in Arabidopsis; mention of pathway/reactions), that the pathway might be relevant in Arabidopsis. Nevertheless, its existence in Arabidopsis requires to be experimentally ascertained. Further curation will ensue to confirm the first pass of validation.
